Organism: Campylobacter iguaniorum. Proteins placed by automatic annotation (unreviewed entries).

Member: preQ1 synthase (EC 1.7.1.13). Genes: queF (CIG1485E_0005, A0A076F6F6)
  7-aminomethyl-7-carbaguanine + 2 NADP(+) = 7-cyano-7-carbaguanine + 2 NADPH + 3 H(+) [RHEA:13409]
Member: tRNA-guanosine(34) preQ1 transglycosylase (EC 2.4.2.29). Genes: tgt (CIG1485E_0894, A0A076FB96)
  7-aminomethyl-7-carbaguanine + guanosine(34) in tRNA = 7-aminomethyl-7-carbaguanosine(34) in tRNA + guanine [RHEA:24104]
Member: S-adenosylmethionine:tRNA ribosyltransferase-isomerase (EC 2.4.99.17). Genes: queA (CIG1485E_1166, A0A076F9W3)
  7-aminomethyl-7-carbaguanosine(34) in tRNA + S-adenosyl-L-methionine = epoxyqueuosine(34) in tRNA + adenine + L-methionine + 2 H(+) [RHEA:32155]
Member: epoxyqueuosine reductase (EC 1.17.99.6). Genes: CIG1485E_0322 (A0A076F921)
  epoxyqueuosine(34) in tRNA + AH2 = queuosine(34) in tRNA + A + H2O [RHEA:32159]

Pathway: tRNA-queuosine biosynthesis (trna modification) in Campylobacter iguaniorum.
